Thiamine diphosphate biosynthesis in Dyadobacter frigoris

Class: Cofactor biosynthesis. Proteins placed by automatic annotation (unreviewed entries).

Sub-pathway: 4-methyl-5-(2-phosphoethyl)-thiazole from 5-(2-hydroxyethyl)-4-methylthiazole
Step 1 of 1: hydroxyethylthiazole kinase (EC 2.7.1.50). Genes: thiM (FDK13_15270, A0A4U6D363)
  5-(2-hydroxyethyl)-4-methylthiazole + ATP = 4-methyl-5-(2-phosphooxyethyl)-thiazole + ADP + H(+) [RHEA:24212]

Sub-pathway: thiamine phosphate from 4-amino-2-methyl-5-diphosphomethylpyrimidine and 4-methyl-5-(2-phosphoethyl)-thiazole
Step 1 of 1: thiamine phosphate synthase (EC 2.5.1.3). Genes: thiE (FDK13_26510, A0A4U6D3X4)
  4-methyl-5-(2-phosphooxyethyl)-thiazole + 4-amino-2-methyl-5-(diphosphooxymethyl)pyrimidine + H(+) = thiamine phosphate + diphosphate [RHEA:22328]
  2-(2-carboxy-4-methylthiazol-5-yl)ethyl phosphate + 4-amino-2-methyl-5-(diphosphooxymethyl)pyrimidine + 2 H(+) = thiamine phosphate + CO2 + diphosphate [RHEA:47848]
  2-[(2R,5Z)-2-carboxy-4-methylthiazol-5(2H)-ylidene]ethyl phosphate + 4-amino-2-methyl-5-(diphosphooxymethyl)pyrimidine + 2 H(+) = thiamine phosphate + CO2 + diphosphate [RHEA:47844]
Step 1 of 1: thiamine phosphate synthase (EC 2.5.1.3). Genes: thiE (FDK13_15265, A0A4U6D336)
  2-(2-carboxy-4-methylthiazol-5-yl)ethyl phosphate + 4-amino-2-methyl-5-(diphosphooxymethyl)pyrimidine + 2 H(+) = thiamine phosphate + CO2 + diphosphate [RHEA:47848]
  4-methyl-5-(2-phosphooxyethyl)-thiazole + 4-amino-2-methyl-5-(diphosphooxymethyl)pyrimidine + H(+) = thiamine phosphate + diphosphate [RHEA:22328]
  2-[(2R,5Z)-2-carboxy-4-methylthiazol-5(2H)-ylidene]ethyl phosphate + 4-amino-2-methyl-5-(diphosphooxymethyl)pyrimidine + 2 H(+) = thiamine phosphate + CO2 + diphosphate [RHEA:47844]

Sub-pathway: thiamine diphosphate from thiamine phosphate
Step 1 of 1: thiamine-phosphate kinase (EC 2.7.4.16). Genes: thiL (FDK13_16235, A0A4U6D490)
  thiamine phosphate + ATP = thiamine diphosphate + ADP [RHEA:15913]

Not placed at a step:
Member: phosphomethylpyrimidine synthase (EC 4.1.99.17). Genes: thiC (FDK13_26500, A0A4U6CXP6)
  5-amino-1-(5-phospho-beta-D-ribosyl)imidazole + S-adenosyl-L-methionine = 4-amino-2-methyl-5-(phosphooxymethyl)pyrimidine + CO + 5'-deoxyadenosine + formate + L-methionine + 3 H(+) [RHEA:24840]
Member: thiazole synthase (EC 2.8.1.10). Genes: thiG (FDK13_26515, A0A4U6CUV3)
  [ThiS sulfur-carrier protein]-C-terminal-Gly-aminoethanethioate + 2-iminoacetate + 1-deoxy-D-xylulose 5-phosphate = [ThiS sulfur-carrier protein]-C-terminal Gly-Gly + 2-[(2R,5Z)-2-carboxy-4-methylthiazol-5(2H)-ylidene]ethyl phosphate + 2 H2O + H(+) [RHEA:26297]
Member: aminopyrimidine aminohydrolase (EC 3.5.99.2). Genes: tenA (FDK13_15255, A0A4U6D674)
  4-amino-5-aminomethyl-2-methylpyrimidine + H2O = 4-amino-5-hydroxymethyl-2-methylpyrimidine + NH4(+) [RHEA:31799]
  thiamine + H2O = 5-(2-hydroxyethyl)-4-methylthiazole + 4-amino-5-hydroxymethyl-2-methylpyrimidine + H(+) [RHEA:17509]
